UDP-N-acetyl-alpha-D-glucosamine biosynthesis in Gelatoporia subvermispora B

Class: Nucleotide-sugar biosynthesis. Proteins placed by automatic annotation (unreviewed entries).

Sub-pathway: N-acetyl-alpha-D-glucosamine 1-phosphate from alpha-D-glucosamine 6-phosphate (route I)
Step 1 of 2: glucosamine-phosphate N-acetyltransferase (EC 2.3.1.4). Genes: CERSUDRAFT_115443 (M2QHE7)
  D-glucosamine 6-phosphate + acetyl-CoA = N-acetyl-D-glucosamine 6-phosphate + CoA + H(+) [RHEA:10292]
Step 2 of 2: phosphoacetylglucosamine mutase (EC 5.4.2.3). Genes: CERSUDRAFT_62068 (M2QY95)
  N-acetyl-alpha-D-glucosamine 1-phosphate = N-acetyl-D-glucosamine 6-phosphate [RHEA:23804]

Sub-pathway: alpha-D-glucosamine 6-phosphate from D-fructose 6-phosphate
Step 1 of 1: glutamine--fructose-6-phosphate transaminase (isomerizing) (EC 2.6.1.16). Genes: CERSUDRAFT_85515 (M2QET4)
  D-fructose 6-phosphate + L-glutamine = D-glucosamine 6-phosphate + L-glutamate [RHEA:13237]
